Organism: Cellulomonas fimi ATCC 484, genome GCF_000212695.1 (Actinomycetota); 10 of 15 orthologous groups of one pathway present.

- FabD, Malonyl CoA-acyl carrier protein transacylase (COG0331; EC 2.3.1.39): CELF_RS11445 (WP_013771419.1, 334 aa)
- FabH, 3-oxoacyl-[acyl-carrier-protein] synthase III (COG0332; EC 2.3.1.41;EC 2.3.1.180): CELF_RS11450 (WP_013771420.1, 334 aa), CELF_RS16230 (WP_013772353.1, 338 aa)
- FabG, 3-oxoacyl-[acyl-carrier-protein] reductase (COG1028; EC 1.1.1.100): CELF_RS00305 (WP_013769240.1, 298 aa), CELF_RS04060 (WP_013769981.1, 237 aa), CELF_RS08645 (WP_013770872.1, 247 aa), CELF_RS08705 (WP_013770884.1, 297 aa), CELF_RS09200 (WP_013770976.1, 257 aa), CELF_RS13250 (WP_013771777.1, 251 aa), CELF_RS13330 (WP_013771793.1, 243 aa), CELF_RS13345 (WP_013771796.1, 252 aa), CELF_RS15080 (WP_013772135.1, 684 aa), CELF_RS15175 (WP_232014255.1, 291 aa), CELF_RS16130 (WP_013772333.1, 469 aa), CELF_RS16665 (WP_013772439.1, 264 aa), CELF_RS16695 (WP_013772445.1, 688 aa), CELF_RS16875 (WP_013772481.1, 263 aa), CELF_RS17820 (WP_013772661.1, 251 aa), CELF_RS18410 (WP_013772772.1, 259 aa), CELF_RS21400 (WP_269471698.1, 90 aa)
- FabI, Enoyl-[acyl-carrier-protein] reductase (COG0623; EC 1.3.1.9): CELF_RS08650 (WP_013770873.1, 256 aa)
- FabB, 3-oxoacyl-[acyl-carrier-protein] synthase (COG0304; EC 2.3.1.41): CELF_RS11460 (WP_013771422.1, 414 aa)
- PaaJ, Acetyl-CoA acetyltransferase (COG0183; EC 2.3.1.9): CELF_RS10745 (WP_013771280.1, 412 aa), CELF_RS12950 (WP_013771717.1, 393 aa), CELF_RS13260 (WP_013771779.1, 407 aa), CELF_RS15135 (WP_013772146.1, 396 aa), CELF_RS16125 (WP_013772332.1, 445 aa)
- FadB, 3-hydroxyacyl-CoA dehydrogenase (COG1250; EC 1.1.1.35): CELF_RS10750 (WP_013771281.1, 709 aa)
- CaiD, Enoyl-CoA hydratase/carnithine racemase (COG1024; EC 4.2.1.17;EC 4.2.1.149): CELF_RS10750 (WP_013771281.1, 709 aa)
- CaiA, Acyl-CoA dehydrogenase (COG1960; EC 1.3.99.-): CELF_RS09375 (WP_013771010.1, 386 aa), CELF_RS12905 (WP_013771708.1, 391 aa), CELF_RS13040 (WP_013771735.1, 632 aa), CELF_RS13265 (WP_013771780.1, 398 aa), CELF_RS13285 (WP_013771784.1, 416 aa), CELF_RS16115 (WP_013772330.1, 694 aa)
- AcpP, Acyl carrier protein (COG0236): CELF_RS11455 (WP_013771421.1, 82 aa)
Not found in this genome: AccA (COG0825), AccB (COG0511), AccC (COG0439), AccD (COG0777), FabA (COG0764)

Pathway or system: Fatty acids biosynthesis.
